# Inositol phosphate metabolism - Cytobacillus spongiae
KEGG pathway cspg00562
Organism: Cytobacillus spongiae (Prokaryotes > Bacteria > Bacilli > Cytobacillus)
Projected from a reference pathway through KEGG orthologs, so not all of it need apply to this organism.
Class: Metabolism > Carbohydrate metabolism

## Reactions
- 1D-myo-Inositol 3-phosphate => myo-Inositol. 1D-myo-Inositol 3-phosphate + H2O <=> myo-Inositol + Orthophosphate (R01187, EC 3.1.3.25). Catalysed by myo-inositol-1(or 4)-monophosphatase: LS684_07410.
- Inositol 1-phosphate => myo-Inositol. Inositol 1-phosphate + H2O <=> myo-Inositol + Orthophosphate (R01185, EC 3.1.3.25). Catalysed by myo-inositol-1(or 4)-monophosphatase: LS684_07410.
- 3-Oxopropanoate => Acetyl-CoA. 3-Oxopropanoate + CoA + NAD+ <=> Acetyl-CoA + CO2 + NADH + H+ (R00705, EC 1.2.1.18, 1.2.1.27). Catalysed by malonate-semialdehyde dehydrogenase (acetylating) / methylmalonate-semialdehyde dehydrogenase: LS684_20825.
- 3-Oxopropanoate => Acetyl-CoA. 3-Oxopropanoate + CoA + NADP+ <=> Acetyl-CoA + CO2 + NADPH + H+ (R00706, EC 1.2.1.18). Catalysed by malonate-semialdehyde dehydrogenase (acetylating) / methylmalonate-semialdehyde dehydrogenase: LS684_20825.
- Glycerone phosphate => D-Glyceraldehyde 3-phosphate. D-Glyceraldehyde 3-phosphate <=> Glycerone phosphate (R01015, EC 5.3.1.1). Catalysed by triosephosphate isomerase (TIM): tpiA (LS684_18250).
- myo-Inositol 4-phosphate => myo-Inositol. myo-Inositol 4-phosphate + H2O <=> myo-Inositol + Orthophosphate (R01186, EC 3.1.3.25). Catalysed by myo-inositol-1(or 4)-monophosphatase: LS684_07410.
- scyllo-Inositol <=> 2,4,6/3,5-Pentahydroxycyclohexanone. scyllo-Inositol + NADP+ <=> 2,4,6/3,5-Pentahydroxycyclohexanone + NADPH + H+ (R09954, EC 1.1.1.-). Catalysed by scyllo-inositol 2-dehydrogenase (NADP+): LS684_02910.

## Compounds on the reference map, across all species
Acetyl-CoA; D-Glucose 6-phosphate; Glycerone phosphate; D-Glyceraldehyde 3-phosphate; myo-Inositol; D-Glucuronate; 3-Oxopropanoate; D-Tagaturonate; 1,2-Diacyl-sn-glycerol; 2,4,6/3,5-Pentahydroxycyclohexanone; Inositol 1-phosphate; 1-Phosphatidyl-D-myo-inositol; Phytic acid; 1D-myo-Inositol 1,4-bisphosphate; 1D-myo-Inositol 1,3,4-trisphosphate; D-myo-Inositol 1,4,5-trisphosphate; 1D-myo-Inositol 1,3,4,5-tetrakisphosphate; 1-Phosphatidyl-1D-myo-inositol 4-phosphate; 1D-myo-Inositol 1,3,4,5,6-pentakisphosphate; myo-Inositol 4-phosphate; D-Bornesitol; L-Bornesitol; 1D-myo-Inositol 3-phosphate; D-myo-Inositol 1,3-bisphosphate; D-myo-Inositol 3,4-bisphosphate; 3D-3,5/4-Trihydroxycyclohexane-1,2-dione; 1D-myo-Inositol 1,3,4,6-tetrakisphosphate; 1D-myo-Inositol 3,4,5,6-tetrakisphosphate; 1-Phosphatidyl-1D-myo-inositol 3-phosphate; D-myo-Inositol 1,2,4,5,6-pentakisphosphate; Inositol 1,2,3,5,6-pentakisphosphate; 1-Phosphatidyl-D-myo-inositol 4,5-bisphosphate; Phosphatidylinositol-3,4,5-trisphosphate; scyllo-Inositol; 2-Deoxy-5-keto-D-gluconic acid; 2-Deoxy-5-keto-D-gluconic acid 6-phosphate; 1-Phosphatidyl-1D-myo-inositol 3,4-bisphosphate; 1D-myo-Inositol 1,4,5,6-tetrakisphosphate; 1-Phosphatidyl-1D-myo-inositol 3,5-bisphosphate; 1-Phosphatidyl-1D-myo-inositol 5-phosphate; 5-Deoxy-D-glucuronate; CDP-1L-myo-inositol; Bis(1L-myo-inositol)-3,1'-phosphate 1-phosphate; 1D-chiro-Inositol; 1-Keto-D-chiro-inositol; 3-Dehydro-scyllo-inosose; 5-Dehydro-L-gluconate

## Related pathways
- Glycolysis / Gluconeogenesis; Citrate cycle (TCA cycle); Pentose and glucuronate interconversions; Glycerophospholipid metabolism
